A KEGG organism pathway
Organism: Chrysemys picta (western painted turtle) (Eukaryotes > Animals > Reptiles > Testudines)
Projected from a reference pathway through KEGG orthologs, so not all of it need apply to this organism.

Reaction sequence 1
1) Tetrahydrofolate <=> 5,10-Methylenetetrahydrofolate. 5,10-Methylenetetrahydrofolate + Glycine + H2O <=> Tetrahydrofolate + L-Serine (R00945, EC 2.1.2.1). Catalysed by glycine hydroxymethyltransferase: SHMT2 (101945416), SHMT1 (101948180).
2) 5,10-Methylenetetrahydrofolate <=> 5,10-Methenyltetrahydrofolate. 5,10-Methylenetetrahydrofolate + NADP+ <=> 5,10-Methenyltetrahydrofolate + NADPH (R01220, EC 1.5.1.5). Catalysed by methylenetetrahydrofolate dehydrogenase (NADP+) / methenyltetrahydrofolate cyclohydrolase / formyltetrahydrofolate synthetase: MTHFD1 (101941983). Alternatively: 5,10-Methylenetetrahydrofolate + NAD+ <=> 5,10-Methenyltetrahydrofolate + NADH (R01218, EC 1.5.1.15). Catalysed by methylenetetrahydrofolate dehydrogenase(NAD+) / 5,10-methenyltetrahydrofolate cyclohydrolase: MTHFD2 (101931359), MTHFD2L (101935770).
3) 5,10-Methenyltetrahydrofolate <=> 10-Formyltetrahydrofolate. 5,10-Methenyltetrahydrofolate + H2O <=> 10-Formyltetrahydrofolate + H+ (R01655, EC 3.5.4.9). Catalysed by methylenetetrahydrofolate dehydrogenase (NADP+) / methenyltetrahydrofolate cyclohydrolase / formyltetrahydrofolate synthetase: MTHFD1; methylenetetrahydrofolate dehydrogenase(NAD+) / 5,10-methenyltetrahydrofolate cyclohydrolase: MTHFD2, MTHFD2L.
4) 10-Formyltetrahydrofolate <=> Tetrahydrofolate. Tetrahydrofolate + Formate + ATP <=> ADP + Orthophosphate + 10-Formyltetrahydrofolate (R00943, EC 6.3.4.3). Catalysed by methylenetetrahydrofolate dehydrogenase (NADP+) / methenyltetrahydrofolate cyclohydrolase / formyltetrahydrofolate synthetase: MTHFD1; monofunctional C1-tetrahydrofolate synthase, mitochondrial: MTHFD1L (101936119).

Reaction sequence 2
1) L-Methionine => S-Adenosyl-L-methionine. Orthophosphate + Diphosphate + S-Adenosyl-L-methionine <=> ATP + L-Methionine + H2O (R00177, EC 2.5.1.6). Catalysed by S-adenosylmethionine synthetase: MAT1A (101935087), MAT2A (101940126), MAT2B (101941210), 101944417.
2) S-Adenosyl-L-methionine => S-Adenosyl-L-homocysteine. S-Adenosyl-L-methionine + DNA cytosine <=> S-Adenosyl-L-homocysteine + 5-Methylcytosine in DNA (R04858, EC 2.1.1.37). Catalysed by DNA (cytosine-5)-methyltransferase 1: DNMT1 (101931324); DNA (cytosine-5)-methyltransferase 3: DNMT3A (101946629).
3) S-Adenosyl-L-homocysteine => L-Homocysteine. S-Adenosyl-L-homocysteine + H2O <=> Adenosine + L-Homocysteine (R00192, EC 3.13.2.1). Catalysed by adenosylhomocysteinase: AHCYL2 (101945218), AHCY (101950213), AHCYL1 (101952204).
4) L-Serine + L-Homocysteine => L-Cystathionine. L-Serine + L-Homocysteine <=> L-Cystathionine + H2O (R01290, EC 4.2.1.22). Catalysed by cystathionine beta-synthase: 101931261, 101934026.

Reaction sequence 3
1) Choline => Betaine aldehyde. Choline + Acceptor <=> Betaine aldehyde + Reduced acceptor (R01025, EC 1.1.99.1). Catalysed by choline dehydrogenase: CHDH (101952673).
2) Betaine aldehyde => Betaine. Betaine aldehyde + NAD+ + H2O <=> Betaine + NADH + 2 H+ (R02565, EC 1.2.1.8). Catalysed by aldehyde dehydrogenase family 7 member A1: ALDH7A1 (101937973). Alternatively: Betaine aldehyde + NADP+ + H2O <=> Betaine + NADPH + 2 H+ (R02566, EC 1.2.1.8). Catalysed by aldehyde dehydrogenase family 7 member A1: ALDH7A1.

Reaction sequence 4
1) Betaine => N,N-Dimethylglycine. Betaine + L-Homocysteine <=> N,N-Dimethylglycine + L-Methionine (R02821, EC 2.1.1.5). Catalysed by betaine-homocysteine S-methyltransferase: 101937801.
2) N,N-Dimethylglycine => Sarcosine. N,N-Dimethylglycine + Tetrahydrofolate + Electron-transferring flavoprotein <=> Sarcosine + 5,10-Methylenetetrahydrofolate + Reduced electron-transferring flavoprotein (R01565, EC 1.5.8.4). Catalysed by dimethylglycine dehydrogenase: DMGDH (101938519).
3) Sarcosine => Glycine. Sarcosine + Tetrahydrofolate + Electron-transferring flavoprotein <=> Glycine + 5,10-Methylenetetrahydrofolate + Reduced electron-transferring flavoprotein (R00611, EC 1.5.8.3). Catalysed by sarcosine dehydrogenase: SARDH (101938284).

Further reactions
L-Cystathionine => L-Cysteine. L-Cystathionine + H2O <=> L-Cysteine + Ammonia + 2-Oxobutanoate (R01001, EC 4.4.1.1). Catalysed by cystathionine gamma-lyase: CTH (101941252).
5-Methyltetrahydrofolate <=> Tetrahydrofolate. 5-Methyltetrahydrofolate + L-Homocysteine <=> Tetrahydrofolate + L-Methionine (R00946, EC 2.1.1.13). Catalysed by 5-methyltetrahydrofolate--homocysteine methyltransferase: MTR (101953789).
Tetrahydrofolate <=> 5,10-Methylenetetrahydrofolate. [Protein]-S8-aminomethyldihydrolipoyllysine + Tetrahydrofolate <=> Dihydrolipoylprotein + 5,10-Methylenetetrahydrofolate + Ammonia (R04125, EC 2.1.2.10). Catalysed by glycine cleavage system T protein (aminomethyltransferase): AMT (101931894).
5,10-Methylenetetrahydrofolate => 5-Methyltetrahydrofolate. 5-Methyltetrahydrofolate + NADP+ <=> 5,10-Methylenetetrahydrofolate + NADPH + H+ (R01224, EC 1.5.1.53). Catalysed by methylenetetrahydrofolate reductase (NADPH): MTHFR (101950023).
5,10-Methylenetetrahydrofolate <=> Dihydrofolate. dUMP + 5,10-Methylenetetrahydrofolate <=> Dihydrofolate + dTMP (R02101, EC 2.1.1.45). Catalysed by thymidylate synthase: TYMS (101951532).
Dihydrofolate <=> Tetrahydrofolate. Tetrahydrofolate + NAD+ <=> Dihydrofolate + NADH + H+ (R00936, EC 1.5.1.3). Catalysed by dihydrofolate reductase: DHFR (101934757).
Dihydrofolate <=> Tetrahydrofolate. Tetrahydrofolate + NADP+ <=> Dihydrofolate + NADPH + H+ (R00939, EC 1.5.1.3). Catalysed by dihydrofolate reductase: DHFR.
5,10-Methenyltetrahydrofolate => Folinic acid. Folinic acid <=> 5,10-Methenyltetrahydrofolate + H2O (R02300, EC 2.1.2.10). Catalysed by glycine cleavage system T protein (aminomethyltransferase): AMT.
Folinic acid => 5,10-Methenyltetrahydrofolate. ATP + Folinic acid + H+ <=> ADP + Orthophosphate + 5,10-Methenyltetrahydrofolate (R02301, EC 6.3.3.2). Catalysed by 5-formyltetrahydrofolate cyclo-ligase: MTHFS (101934911).
5,10-Methenyltetrahydrofolate <=> 5-Formiminotetrahydrofolate. 5-Formiminotetrahydrofolate + H+ <=> 5,10-Methenyltetrahydrofolate + Ammonia (R02302, EC 4.3.1.4). Catalysed by glutamate formiminotransferase / formiminotetrahydrofolate cyclodeaminase: FTCD (101930891).
5-Formiminotetrahydrofolate <=> Tetrahydrofolate. 5-Formiminotetrahydrofolate + L-Glutamate <=> Tetrahydrofolate + N-Formimino-L-glutamate (R02287, EC 2.1.2.5). Catalysed by glutamate formiminotransferase / formiminotetrahydrofolate cyclodeaminase: FTCD.
5,10-Methenyltetrahydrofolate => Tetrahydrofolate. 5'-Phosphoribosylglycinamide + 5,10-Methenyltetrahydrofolate + H2O <=> 5'-Phosphoribosyl-N-formylglycinamide + Tetrahydrofolate (R04326, EC 2.1.2.2). Catalysed by phosphoribosylamine--glycine ligase / phosphoribosylglycinamide formyltransferase / phosphoribosylformylglycinamidine cyclo-ligase: GART (101943710), 101946162.
Folinic acid => Tetrahydrofolate. Folinic acid + L-Glutamate <=> Tetrahydrofolate + N-Formyl-L-glutamate (R03189, EC 2.1.2.5). Catalysed by glutamate formiminotransferase / formiminotetrahydrofolate cyclodeaminase: FTCD.
10-Formyltetrahydrofolate => Tetrahydrofolate. 10-Formyltetrahydrofolate + NADP+ + H2O <=> Tetrahydrofolate + CO2 + NADPH + H+ (R00941, EC 1.5.1.6). Catalysed by formyltetrahydrofolate dehydrogenase: ALDH1L2 (101938032).
10-Formyltetrahydrofolate <=> Tetrahydrofolate. 10-Formyltetrahydrofolate + 5'-Phosphoribosylglycinamide <=> Tetrahydrofolate + 5'-Phosphoribosyl-N-formylglycinamide (R04325, EC 2.1.2.2). Catalysed by phosphoribosylamine--glycine ligase / phosphoribosylglycinamide formyltransferase / phosphoribosylformylglycinamidine cyclo-ligase: GART, 101946162.
10-Formyltetrahydrofolate <=> Tetrahydrofolate. 10-Formyltetrahydrofolate + 1-(5'-Phosphoribosyl)-5-amino-4-imidazolecarboxamide <=> Tetrahydrofolate + 1-(5'-Phosphoribosyl)-5-formamido-4-imidazolecarboxamide (R04560, EC 2.1.2.3). Catalysed by phosphoribosylaminoimidazolecarboxamide formyltransferase / IMP cyclohydrolase: ATIC (101949386).
Glycine + S-Adenosyl-L-methionine => Sarcosine + S-Adenosyl-L-homocysteine. S-Adenosyl-L-methionine + Glycine <=> S-Adenosyl-L-homocysteine + Sarcosine (R00367, EC 2.1.1.20). Catalysed by glycine N-methyltransferase: GNMT (101948133).
Folate => Tetrahydrofolate. Tetrahydrofolate + 2 NAD+ <=> Folate + 2 NADH + 2 H+ (R00937, EC 1.5.1.3). Catalysed by dihydrofolate reductase: DHFR.
Folate => Tetrahydrofolate. Tetrahydrofolate + 2 NADP+ <=> Folate + 2 NADPH + 2 H+ (R00940, EC 1.5.1.3). Catalysed by dihydrofolate reductase: DHFR.
Folate <=> Dihydrofolate. Dihydrofolate + NAD+ <=> Folate + NADH + H+ (R02235, EC 1.5.1.3). Catalysed by dihydrofolate reductase: DHFR.
Folate <=> Dihydrofolate. Dihydrofolate + NADP+ <=> Folate + NADPH + H+ (R02236, EC 1.5.1.3). Catalysed by dihydrofolate reductase: DHFR.

Other genes on the map
GLDC (101932791): glycine dehydrogenase (decarboxylating), mitochondrial [K00281; EC 1.4.4.2]
DLD (101942826): dihydrolipoyl dehydrogenase, mitochondrial [K00382; EC 1.8.1.4]
GCSH (101935456): glycine cleavage system H protein, mitochondrial isoform X1 [K02437]

Name of this pathway: One carbon pool by folate - Chrysemys picta (western painted turtle)
KEGG pathway cpic00670
Class: Metabolism > Metabolism of cofactors and vitamins

Modules complete in this genome
Methionine degradation (M00035)
C1-unit interconversion, eukaryotes (M00141)
Cysteine biosynthesis, homocysteine + serine => cysteine (M00338)
Betaine biosynthesis, choline => betaine (M00555)
Glycine cleavage system (M00621)
Betaine metabolism, animals, betaine => glycine (M00974)
